Valine, leucine and isoleucine biosynthesis - Fervidibacillus albus
KEGG pathway faf00290
Organism: Fervidibacillus albus (Prokaryotes > Bacteria > Bacilli > Fervidibacillus)
The steps and any description are KEGG's general ones. This genome's genes are matched to them by orthology.
Only part of this genome's gene assignments is listed here.
Class: Metabolism > Amino acid metabolism

Reactions
  3-Methyl-2-oxobutanoic acid => L-Valine. L-Valine + H2O + NAD+ <=> 3-Methyl-2-oxobutanoic acid + Ammonia + NADH + H+ (R01434, EC 1.4.1.9). Catalysed by leucine dehydrogenase: OE104_03850.
  (S)-3-Methyl-2-oxopentanoic acid => L-Isoleucine. L-Isoleucine + NAD+ + H2O <=> (S)-3-Methyl-2-oxopentanoic acid + Ammonia + NADH + H+ (R02196, EC 1.4.1.9). Catalysed by leucine dehydrogenase: OE104_03850.
  L-Leucine <=> 4-Methyl-2-oxopentanoate. L-Leucine + H2O + NAD+ <=> 4-Methyl-2-oxopentanoate + Ammonia + NADH + H+ (R01088, EC 1.4.1.9). Catalysed by leucine dehydrogenase: OE104_03850.
